Cell cycle organisation > cell cycle control > regulation > regulatory factor (FBL17)
Avicennia marina, MapMan bin assignment (PLAZA 5.0)

Identifier: 13.1.2.5
Parent bin: Cell cycle organisation > cell cycle control > regulation

Genes assigned to this bin (1):
- MSTRG.21511
